Organism: Asparagus officinalis
Source: MapMan bin assignment (PLAZA 5.0)

Genes assigned to this bin (2):
- evm.TU.AsparagusV1_04.1657.V1.1
- evm.TU.AsparagusV1_08.695.V1.1

MapMan bin: RNA processing > pre-mRNA splicing > spliceosome-associated non-snRNP MOS4-associated complex (MAC) > associated components > component Bud13
Identifier: 16.2.5.2.10
Parent bin: RNA processing > pre-mRNA splicing > spliceosome-associated non-snRNP MOS4-associated complex (MAC) > associated components
